Solute transport > primary active transport > VHP PPase family > proton-translocating pyrophosphatase (VHP1)
Triticum turgidum, MapMan bin assignment (PLAZA 5.0)

Identifier: 24.1.4.1
Parent bin: Solute transport > primary active transport > VHP PPase family

Genes assigned to this bin (8):
TRITD1Av1G044620, TRITD1Av1G161680, TRITD1Bv1G053800, TRITD1Bv1G147860, TRITD7Av1G042130, TRITD7Av1G266740, TRITD7Bv1G015430, TRITD7Bv1G219150
